Lysine biosynthesis in Lelliottia amnigena
Subsystem of Lelliottia_amnigena_S3_bc3_testmultiplegenomes (TheMEMOLab/SalmonMicrobialGenomeAtlas_SMGA), a genome-scale metabolic model of Lelliottia amnigena. It holds 12 reactions and 11 genes.
The model file names no subsystems; reactions are grouped by the subsystem or pathway that their identifiers have in BiGG, VMH, KEGG or MetaCyc, so a group may be only a fragment of its pathway.

1. N Succinyl LL 2 6 diaminoheptanedioate amidohydrolase, EC 3.5.1.18
   H2O + N-Succinyl-LL-2,6-diaminoheptanedioate <-> Succinate + LL-2,6-Diaminoheptanedioate  (cytosol)
   Genes: Lelliottia_amnigena_S3_bc3__testmultiplegenomes.RAST.CDS.1159

2. LL 2 6 Diaminoheptanedioate 2 epimerase, EC 5.1.1.7
   LL-2,6-Diaminoheptanedioate <-> 26dap_M  (cytosol)
   Genes: Lelliottia_amnigena_S3_bc3__testmultiplegenomes.RAST.CDS.2331

3. meso 2 6 diaminoheptanedioate carboxy lyase L lysine forming, EC 4.1.1.20
   H+ + 26dap_M -> CO2 + L-Lysine  (cytosol)
   Genes: Lelliottia_amnigena_S3_bc3__testmultiplegenomes.RAST.CDS.1564

4. UDP N acetylmuramoyl L alanyl D glutamate L meso 2 6 diaminoheptanedioate gamma ligase ADP forming, EC 6.3.2.13
   ATP + 26dap_M + UDP-N-acetylmuramoyl-L-alanyl-D-glutamate -> H+ + ADP + Phosphate + UDP-N-acetylmuramoyl-L-alanyl-D-gamma-glutamyl-meso-2,6-diaminopimelate  (cytosol)
   Genes: Lelliottia_amnigena_S3_bc3__testmultiplegenomes.RAST.CDS.3243

5. UDP N acetylmuramoyl L alanyl D glutamyl meso 2 6 diaminoheptanedioate D alanyl D alanine ligaseADP forming, EC 6.3.2.10, 6.3.2.15
   ATP + D-Alanyl-D-alanine + UDP-N-acetylmuramoyl-L-alanyl-D-gamma-glutamyl-meso-2,6-diaminopimelate -> H+ + ADP + Phosphate + UDP-N-acetylmuramoyl-L-alanyl-D-glutamyl-meso-2,6-diaminopimeloyl-D-alanyl-D-alanine  (cytosol)
   Genes: Lelliottia_amnigena_S3_bc3__testmultiplegenomes.RAST.CDS.3244

6. R04336, EC 3.5.99.-
   l2a6o -> H2O + H+ + 2,3,4,5-Tetrahydrodipicolinate  (cytosol)
   Genes: unknown gene

7. 2 3 4 5 Tetrahydrodipicolinate NADP plus oxidoreductase, EC 1.3.1.26
   NADP+ + 2,3,4,5-Tetrahydrodipicolinate <-> H+ + NADPH + 2,3-Dihydrodipicolinate  (cytosol)
   Genes: Lelliottia_amnigena_S3_bc3__testmultiplegenomes.RAST.CDS.3197

8. 2 3 4 5 tetrahydrodipicolinate NAD plus 4 oxidoreductase, EC 1.17.1.8
   H2O + NAD+ + 2,3,4,5-Tetrahydrodipicolinate <-> H+ + NADH + 2,3-Dihydrodipicolinate  (cytosol)
   Genes: Lelliottia_amnigena_S3_bc3__testmultiplegenomes.RAST.CDS.3197

9. 2 3 4 5 tetrahydrodipicolinate NADP plus 4 oxidoreductase
   H2O + NADP+ + 2,3,4,5-Tetrahydrodipicolinate <-> H+ + NADPH + 2,3-Dihydrodipicolinate  (cytosol)
   Genes: Lelliottia_amnigena_S3_bc3__testmultiplegenomes.RAST.CDS.3197

10. L aspartate 4 semialdehyde hydro lyase adding pyruvate and cyclizing 2S 4S 4 hydroxy 2 3 4 5 tetrahydrodipicolinate forming, EC 4.3.3.7
   Pyruvate + L-Aspartate 4-semialdehyde <-> H2O + H+ + 2,3-Dihydrodipicolinate  (cytosol)
   Genes: Lelliottia_amnigena_S3_bc3__testmultiplegenomes.RAST.CDS.1167

11. Succinyl CoA 2 3 4 5 tetrahydropyridine 2 6 dicarboxylate N succinyltransferase, EC 2.3.1.117
   H2O + Succinyl-CoA + 2,3,4,5-Tetrahydrodipicolinate -> CoA + N-Succinyl-2-L-amino-6-oxoheptanedioate  (cytosol)
   Genes: Lelliottia_amnigena_S3_bc3__testmultiplegenomes.RAST.CDS.3326 or Lelliottia_amnigena_S3_bc3__testmultiplegenomes.RAST.CDS.3327

12. N Succinyl L 2 6 diaminoheptanedioate 2 oxoglutarate amino transferase, EC 2.6.1.17
   2-Oxoglutarate + N-Succinyl-LL-2,6-diaminoheptanedioate <-> L-Glutamate + N-Succinyl-2-L-amino-6-oxoheptanedioate  (cytosol)
   Genes: Lelliottia_amnigena_S3_bc3__testmultiplegenomes.RAST.CDS.2105 or Lelliottia_amnigena_S3_bc3__testmultiplegenomes.RAST.CDS.2106